Valine, leucine and isoleucine biosynthesis in unclassified Blautia (metagenomic species pangenome msp_0933)
Subsystem of Gut microbiome atlas model msp_0933, a genome-scale metabolic model of unclassified Blautia (metagenomic species pangenome msp_0933). It holds 14 reactions.
The model file names no subsystems; reactions are grouped by the subsystem or pathway that their identifiers have in BiGG, VMH, KEGG or MetaCyc, so a group may be only a fragment of its pathway.

reaction | equation | compartment | EC | gene rule | PMID
rxn00735 | NADH + CO2 + 2-Oxobutyrate <-> NAD + D-erythro-3-Methylmalate | cytosol | 1.1.1.85 | - | -
rxn02751 | H2O + Citraconate <-> D-erythro-3-Methylmalate | cytosol | - | - | -
L-Valine:pyruvate aminotransferase | Pyruvate + L-Valine <-> L-Alanine + 3-Methyl-2-oxobutanoate | cytosol | 2.6.1.66 | - | -
3-Carboxy-3-hydroxy-4-methylpentanoate 3-methyl-2-oxobutanoate-lyase | H2O + Acetyl-CoA + 3-Methyl-2-oxobutanoate -> CoA + H+ + 2-Isopropylmalate | cytosol | 2.3.3.13, 4.1.3.12 | - | -
2-Isopropylmalate hydro-lyase | 2-Isopropylmalate <-> H2O + 2-Isopropylmaleate | cytosol | 4.2.1.33 | - | -
3-Isopropylmalate hydro-lyase | 3-Isopropylmalate <-> H2O + 2-Isopropylmaleate | cytosol | 4.2.1.33 | - | -
3-Isopropylmalate:NAD+ oxidoreductase | NAD + 3-Isopropylmalate <-> NADH + H+ + 2-isopropyl-3-oxosuccinate | cytosol | 1.1.1.85 | - | -
(R)-2,3-Dihydroxy-3-methylbutanoate:NADP+ oxidoreductase | NADPH + H+ + 2-Oxo-3-hydroxyisovalerate -> NADP + 2,3-Dihydroxy-isovalerate | cytosol | 1.1.1.86 | - | -
rxn05109 | H2O + Pyruvate + Acetyl-CoA -> CoA + H+ + D-Citramalate | cytosol | 2.3.3.-, 2.3.1.182 | - | -
(R)-2-Methylmalate hydro-lyase | D-Citramalate <-> H2O + Citraconate | cytosol | 4.2.1.35 | - | -
2-aceto-2-hydroxybutanoate synthase | Pyruvate + H+ + 2-Oxobutyrate -> CO2 + 2-Aceto-2-hydroxybutanoate | cytosol | 4.1.3.18 | - | -
(S)-2-Aceto-2-hydroxybutanoate:NADP+ oxidoreductase (isomerizing) | 2-Aceto-2-hydroxybutanoate <-> (R)-3-Hydroxy-3-methyl-2-oxopentanoate | cytosol | 1.1.1.86, 5.4.99.3 | - | -
(R)-2,3-Dihydroxy-3-methylpentanoate:NADP+ oxidoreductase | NADPH + H+ + (R)-3-Hydroxy-3-methyl-2-oxopentanoate -> NADP + 2,3-Dihydroxy-3-methylvalerate | cytosol | 1.1.1.86 | - | -
(R)-2,3-Dihydroxy-3-methylpentanoate hydro-lyase | 2,3-Dihydroxy-3-methylvalerate -> H2O + 3MOP | cytosol | 4.2.1.9 | - | -